A KEGG organism pathway
Organism: Charadrius vociferus (killdeer) (Eukaryotes > Animals > Birds > other Neoaves)
Genes are placed on KEGG's reference pathway by orthology. The organism may not use every step.

[Reaction sequence 1]
1) L-Methionine => S-Adenosyl-L-methionine. Orthophosphate + Diphosphate + S-Adenosyl-L-methionine <=> ATP + L-Methionine + H2O (R00177, EC 2.5.1.6). Catalysed by S-adenosylmethionine synthetase: 104293221, MAT1A (104286028), MAT2B (104281748), 104284925.
2) S-Adenosyl-L-methionine => S-Adenosyl-L-homocysteine. S-Adenosyl-L-methionine + DNA cytosine <=> S-Adenosyl-L-homocysteine + 5-Methylcytosine in DNA (R04858, EC 2.1.1.37). Catalysed by DNA (cytosine-5)-methyltransferase 1: DNMT1 (104286742); DNA (cytosine-5)-methyltransferase 3B: DNMT3B (104293978).
3) S-Adenosyl-L-homocysteine => L-Homocysteine. S-Adenosyl-L-homocysteine + H2O <=> Adenosine + L-Homocysteine (R00192, EC 3.13.2.1). Catalysed by adenosylhomocysteinase: AHCYL1 (104292360), AHCY (104292685), AHCYL2 (104284675).
4) L-Serine + L-Homocysteine => L-Cystathionine. L-Serine + L-Homocysteine <=> L-Cystathionine + H2O (R01290, EC 4.2.1.22). Catalysed by cystathionine beta-synthase: 104292031, 104292032.

[Reaction sequence 2 (genes listed for only part of it)]
1) L-Methionine => S-Adenosyl-L-methionine. Reaction R00177 (104293221, MAT1A, MAT2B, 104284925), as in step 1 of reaction sequence 1.
2) S-Adenosyl-L-methionine => S-Adenosylmethioninamine. S-Adenosyl-L-methionine + H+ <=> S-Adenosylmethioninamine + CO2 (R00178, EC 4.1.1.50). Catalysed by S-adenosylmethionine decarboxylase: AMD1 (104294058).
3) S-Adenosylmethioninamine => 5'-Methylthioadenosine. S-Adenosylmethioninamine + Putrescine <=> 5'-Methylthioadenosine + Spermidine (R01920, EC 2.5.1.16). Catalysed by spermidine synthase: SRM (104290532).
4) 5'-Methylthioadenosine => 5-Methylthio-D-ribose. Reaction R01401. No gene is listed for this step.
5) 5-Methylthio-D-ribose => S-Methyl-5-thio-D-ribose 1-phosphate. Reaction R04143. No gene is listed for this step.
Alternative to steps 4-5: 5'-Methylthioadenosine => S-Methyl-5-thio-D-ribose 1-phosphate. 5'-Methylthioadenosine + Orthophosphate <=> Adenine + S-Methyl-5-thio-D-ribose 1-phosphate (R01402, EC 2.4.2.28). Catalysed by 5'-methylthioadenosine phosphorylase: MTAP (104286701); purine-nucleoside/S-methyl-5'-thioadenosine phosphorylase / adenosine deaminase: LACC1 (104282913).
6) S-Methyl-5-thio-D-ribose 1-phosphate => S-Methyl-5-thio-D-ribulose 1-phosphate. Reaction R04420. No gene is listed for this step.
7) S-Methyl-5-thio-D-ribulose 1-phosphate => 2,3-Diketo-5-methylthiopentyl-1-phosphate. S-Methyl-5-thio-D-ribulose 1-phosphate <=> 2,3-Diketo-5-methylthiopentyl-1-phosphate + H2O (R07392, EC 4.2.1.109). Catalysed by methylthioribulose-1-phosphate dehydratase: APIP (104287717).
8) 2,3-Diketo-5-methylthiopentyl-1-phosphate => 2-Hydroxy-3-keto-5-methylthiopentenyl-1-phosphate. Reaction R07393. No gene is listed for this step.
9) 2-Hydroxy-3-keto-5-methylthiopentenyl-1-phosphate => 1,2-Dihydroxy-5-(methylthio)pent-1-en-3-one. Reaction R07394. No gene is listed for this step.
Alternative to steps 8-9: 2,3-Diketo-5-methylthiopentyl-1-phosphate => 1,2-Dihydroxy-5-(methylthio)pent-1-en-3-one. 2,3-Diketo-5-methylthiopentyl-1-phosphate + H2O <=> 1,2-Dihydroxy-5-(methylthio)pent-1-en-3-one + Orthophosphate (R07395, EC 3.1.3.77). Catalysed by enolase-phosphatase E1: ENOPH1 (104288707).
10) 1,2-Dihydroxy-5-(methylthio)pent-1-en-3-one => 4-Methylthio-2-oxobutanoic acid. 1,2-Dihydroxy-5-(methylthio)pent-1-en-3-one + Oxygen <=> 4-Methylthio-2-oxobutanoic acid + Formate (R07364, EC 1.13.11.54). Catalysed by 1,2-dihydroxy-3-keto-5-methylthiopentene dioxygenase: ADI1 (104282073).
11) 4-Methylthio-2-oxobutanoic acid => L-Methionine. 4-Methylthio-2-oxobutanoic acid + L-Glutamate <=> L-Methionine + 2-Oxoglutarate (R07396, EC 2.6.1.5). Catalysed by tyrosine aminotransferase: TAT (104294438).

[Further reactions]
L-Cystathionine => L-Homocysteine. L-Cystathionine + H2O <=> L-Homocysteine + Ammonia + Pyruvate (R01286, EC 4.4.1.13). Catalysed by kynurenine---oxoglutarate transaminase / cysteine-S-conjugate beta-lyase / glutamine---phenylpyruvate transaminase: KYAT3 (104286162), KYAT1 (104289120).
L-Homocysteine => L-Methionine. 5-Methyltetrahydrofolate + L-Homocysteine <=> Tetrahydrofolate + L-Methionine (R00946, EC 2.1.1.13). Catalysed by 5-methyltetrahydrofolate--homocysteine methyltransferase: MTR (104294086).
L-Cystathionine <=> L-Cysteine. L-Cystathionine + H2O <=> L-Cysteine + Ammonia + 2-Oxobutanoate (R01001, EC 4.4.1.1). Catalysed by cystathionine gamma-lyase: CTH (104285526).
4-Methylthio-2-oxobutanoic acid => L-Methionine. L-Methionine + H2O + Oxygen <=> 4-Methylthio-2-oxobutanoic acid + Ammonia + Hydrogen peroxide (R00648, EC 1.4.3.2). Catalysed by L-amino-acid oxidase: IL4I1 (104287011).
S-Adenosyl-L-methionine => S-Adenosyl-L-homocysteine. S-Adenosyl-L-methionine + Glycine <=> S-Adenosyl-L-homocysteine + Sarcosine (R00367, EC 2.1.1.20). Catalysed by glycine N-methyltransferase: GNMT (104295130).
S-Adenosylmethioninamine => 5'-Methylthioadenosine. S-Adenosylmethioninamine + Spermidine <=> 5'-Methylthioadenosine + Spermine (R02869, EC 2.5.1.22). Catalysed by spermine synthase: SMS (104293590).
1,2-Dihydroxy-5-(methylthio)pent-1-en-3-one => 3-(Methylthio)propanoate. 1,2-Dihydroxy-5-(methylthio)pent-1-en-3-one + Oxygen <=> 3-(Methylthio)propanoate + Formate + CO (R07363, EC 1.13.11.53). Catalysed by 1,2-dihydroxy-3-keto-5-methylthiopentene dioxygenase: ADI1.
L-Homocysteine => L-Methionine. Betaine + L-Homocysteine <=> N,N-Dimethylglycine + L-Methionine (R02821, EC 2.1.1.5). Catalysed by betaine-homocysteine S-methyltransferase: 104285791.
2-Oxobutanoate <=> (S)-2-Aminobutanoate. (S)-2-Aminobutanoate + 2-Oxoglutarate <=> 2-Oxobutanoate + L-Glutamate (R10991, EC 2.6.1.42). Catalysed by branched-chain amino acid aminotransferase: BCAT1 (104281723).
(S)-2-Aminobutanoate => gamma-L-Glutamyl-L-2-aminobutyrate. ATP + L-Glutamate + (S)-2-Aminobutanoate <=> ADP + Orthophosphate + gamma-L-Glutamyl-L-2-aminobutyrate (R10993, EC 6.3.2.2). Catalysed by glutamate---cysteine ligase catalytic subunit: GCLC (104283896); glutamate---cysteine ligase regulatory subunit: GCLM (104286325).
gamma-L-Glutamyl-L-2-aminobutyrate => Ophthalmate. ATP + gamma-L-Glutamyl-L-2-aminobutyrate + Glycine <=> ADP + Orthophosphate + Ophthalmate (R10994, EC 6.3.2.3). Catalysed by glutathione synthase: GSS (104292694).
2-Oxobutanoate <=> (S)-2-Aminobutanoate. L-Alanine + 2-Oxobutanoate <=> Pyruvate + (S)-2-Aminobutanoate (R10992, EC 2.6.1.44). Catalysed by alanine-glyoxylate transaminase / (R)-3-amino-2-methylpropionate-pyruvate transaminase: AGXT2 (104295014).
L-Cysteine <=> Pyruvate. L-Cysteine + H2O <=> Hydrogen sulfide + Pyruvate + Ammonia (R00782, EC 4.4.1.1, 4.4.1.13). Catalysed by kynurenine---oxoglutarate transaminase / cysteine-S-conjugate beta-lyase / glutamine---phenylpyruvate transaminase: KYAT3, KYAT1; cystathionine gamma-lyase: CTH.
L-Cysteine => 3-Sulfino-L-alanine. L-Cysteine + Oxygen <=> 3-Sulfino-L-alanine (R00893, EC 1.13.11.20). Catalysed by cysteine dioxygenase: CDO1 (104291301).
3-Sulfino-L-alanine => 3-Sulfinylpyruvate. 3-Sulfino-L-alanine + 2-Oxoglutarate <=> 3-Sulfinylpyruvate + L-Glutamate (R02619, EC 2.6.1.1). Catalysed by aspartate aminotransferase, cytoplasmic: GOT1 (104288814); aspartate aminotransferase, mitochondrial: GOT2 (104284872).
Mercaptopyruvate => 3-Mercaptolactate. 3-Mercaptolactate + NAD+ <=> Mercaptopyruvate + NADH + H+ (R03104, EC 1.1.1.27). Catalysed by L-lactate dehydrogenase: 104292600, LDHB (104281643).
Mercaptopyruvate => Pyruvate. Mercaptopyruvate + Thioredoxin <=> Hydrogen sulfide + Pyruvate + Thioredoxin disulfide (R03105, EC 2.8.1.2). Catalysed by thiosulfate/3-mercaptopyruvate sulfurtransferase: MPST (104283651), 104283696.
L-Cysteine <=> Mercaptopyruvate. L-Cysteine + 2-Oxoglutarate <=> Mercaptopyruvate + Glutamate (R00896, EC 2.6.1.1). Catalysed by aspartate aminotransferase, cytoplasmic: GOT1; aspartate aminotransferase, mitochondrial: GOT2.
L-Cysteate <=> 3-Sulfopyruvate. L-Cysteate + 2-Oxoglutarate <=> 3-Sulfopyruvate + L-Glutamate (R02433, EC 2.6.1.1). Catalysed by aspartate aminotransferase, cytoplasmic: GOT1; aspartate aminotransferase, mitochondrial: GOT2.
L-Cystine => Thiocysteine. L-Cystine + H2O <=> Pyruvate + Ammonia + Thiocysteine (R02408, EC 4.4.1.1, 4.4.1.13). Catalysed by kynurenine---oxoglutarate transaminase / cysteine-S-conjugate beta-lyase / glutamine---phenylpyruvate transaminase: KYAT3, KYAT1; cystathionine gamma-lyase: CTH.
O-Phospho-L-serine <=> 3-Phosphonooxypyruvate. O-Phospho-L-serine + 2-Oxoglutarate <=> 3-Phosphonooxypyruvate + L-Glutamate (R04173, EC 2.6.1.52). Catalysed by phosphoserine aminotransferase: PSAT1 (104284399).
3-Phosphonooxypyruvate <=> 3-Phospho-D-glycerate. 3-Phospho-D-glycerate + NAD+ <=> 3-Phosphonooxypyruvate + NADH + H+ (R01513, EC 1.1.1.95). Catalysed by D-3-phosphoglycerate dehydrogenase / 2-oxoglutarate reductase: PHGDH (104293389).
(2R)-3-Sulfolactate <=> 3-Sulfopyruvate. (2R)-3-Sulfolactate + NAD+ <=> 3-Sulfopyruvate + NADH + H+ (R07136, EC 1.1.1.37). Catalysed by malate dehydrogenase: MDH1 (104285636); malate dehydrogenase: MDH2 (104286591).

The pathway described above: Cysteine and methionine metabolism - Charadrius vociferus (killdeer)
KEGG pathway cvf00270
Class: Metabolism > Amino acid metabolism

[Modules complete in this genome]
Methionine degradation (M00035)
Cysteine biosynthesis, homocysteine + serine => cysteine (M00338)
